# alpha-Linolenic acid metabolism - Glutamicibacter mishrai
KEGG pathway gmi00592
Organism: Glutamicibacter mishrai (Prokaryotes > Bacteria > Actinomycetota > Glutamicibacter)
Genes are placed on KEGG's reference pathway by orthology. The organism may not use every step.
Only part of this genome's gene assignments is listed here.
Class: Metabolism > Lipid metabolism

Reactions:
OPC8-CoA => trans-2-Enoyl-OPC8-CoA. OPC8-CoA + FAD <=> trans-2-Enoyl-OPC8-CoA + FADH2 (R07888, EC 1.3.3.6). Catalysed by acyl-CoA oxidase: NMP99_08335.
3-Oxo-OPC8-CoA => OPC6-CoA. OPC6-CoA + Acetyl-CoA <=> CoA + 3-Oxo-OPC8-CoA (R07891, EC 2.3.1.16). Catalysed by acetyl-CoA acyltransferase: NMP99_10240.
OPC6-CoA => trans-2-Enoyl-OPC6-CoA. OPC6-CoA + FAD <=> trans-2-Enoyl-OPC6-CoA + FADH2 (R07892, EC 1.3.3.6). Catalysed by acyl-CoA oxidase: NMP99_08335.
3-Oxo-OPC6-CoA => OPC4-CoA. OPC4-CoA + Acetyl-CoA <=> CoA + 3-Oxo-OPC6-CoA (R07895, EC 2.3.1.16). Catalysed by acetyl-CoA acyltransferase: NMP99_10240.
OPC4-CoA => trans-2-Enoyl-OPC4-CoA. OPC4-CoA + FAD <=> trans-2-Enoyl-OPC4-CoA + FADH2 (R07896, EC 1.3.3.6). Catalysed by acyl-CoA oxidase: NMP99_08335.
3-Oxo-OPC4-CoA => (+)-7-Isojasmonic acid CoA. (+)-7-Isojasmonic acid CoA + Acetyl-CoA <=> CoA + 3-Oxo-OPC4-CoA (R07899, EC 2.3.1.16). Catalysed by acetyl-CoA acyltransferase: NMP99_10240.
